Riboflavin biosynthesis in Algoriphagus hitonicola

Class: Cofactor biosynthesis. Proteins placed by automatic annotation (unreviewed entries).

Sub-pathway: 2-hydroxy-3-oxobutyl phosphate from D-ribulose 5-phosphate
Step 1 of 1: 3,4-dihydroxy-2-butanone-4-phosphate synthase (EC 4.1.99.12); GTP cyclohydrolase II (EC 3.5.4.25). Genes: ribBA (SAMN04487988_11491, A0A1I2WVQ9)
  D-ribulose 5-phosphate = (2S)-2-hydroxy-3-oxobutyl phosphate + formate + H(+) [RHEA:18457]
  GTP + 4 H2O = 2,5-diamino-6-hydroxy-4-(5-phosphoribosylamino)-pyrimidine + formate + 2 phosphate + 3 H(+) [RHEA:23704]

Sub-pathway: 5-amino-6-(D-ribitylamino)uracil from GTP
Step 2 of 4: diaminohydroxyphosphoribosylaminopyrimidine deaminase (EC 3.5.4.26); 5-amino-6-(5-phosphoribosylamino)uracil reductase (EC 1.1.1.193). Genes: SAMN04487988_104263 (A0A1I2SN21)
  2,5-diamino-6-hydroxy-4-(5-phosphoribosylamino)-pyrimidine + H2O + H(+) = 5-amino-6-(5-phospho-D-ribosylamino)uracil + NH4(+) [RHEA:21868]
  5-amino-6-(5-phospho-D-ribitylamino)uracil + NADP(+) = 5-amino-6-(5-phospho-D-ribosylamino)uracil + NADPH + H(+) [RHEA:17845]

Sub-pathway: riboflavin from 2-hydroxy-3-oxobutyl phosphate and 5-amino-6-(D-ribitylamino)uracil
Step 1 of 2: 6,7-dimethyl-8-ribityllumazine synthase (EC 2.5.1.78). Genes: ribH (SAMN04487988_104111, A0A1I2S3H3)
  (2S)-2-hydroxy-3-oxobutyl phosphate + 5-amino-6-(D-ribitylamino)uracil = 6,7-dimethyl-8-(1-D-ribityl)lumazine + phosphate + 2 H2O + H(+) [RHEA:26152]
